# DNA replication - Lentzea guizhouensis
KEGG pathway led03030
Organism: Lentzea guizhouensis (Prokaryotes > Bacteria > Actinomycetota > Lentzea)
Genes are placed on KEGG's reference pathway by orthology. The organism may not use every step.
Class: Genetic Information Processing > Replication and repair

A complex network of interacting proteins and enzymes is required for DNA replication. Generally, DNA replication follows a multistep enzymatic pathway. At the DNA replication fork, a DNA helicase (DnaB or MCM complex) precedes the DNA synthetic machinery and unwinds the duplex parental DNA in cooperation with the SSB or RPA. On the leading strand, replication occurs continuously in a 5 to 3 direction, whereas on the lagging strand, DNA replication occurs discontinuously by synthesis and joining of short Okazaki fragments. In prokaryotes, the leading strand replication apparatus consists of a DNA polymerase (pol III core), a sliding clamp (beta), and a clamp loader (gamma delta complex). The DNA primase (DnaG) is needed to form RNA primers. Normally, during replication of the lagging-strand DNA template, an RNA primer is removed either by an RNase H or by the 5 to 3 exonuclease activity of DNA pol I, and the DNA ligase joins the Okazaki fragments. In eukaryotes, three DNA polymerases (alpha, delta, and epsilon) have been identified. DNA primase forms a permanent complex with DNA polymerase alpha. PCNA and RFC function as a clamp and a clamp loader. FEN 1 and RNase H1 remove the RNA from the Okazaki fragments and DNA ligase I joins the DNA.

## Genes
* BBK82_05115: hypothetical protein [K02342; EC 2.7.7.7]
* BBK82_05640: DNA polymerase III subunit alpha [K02337; EC 2.7.7.7]
* BBK82_12695: DNA polymerase III subunit delta' [K02341; EC 2.7.7.7]
* BBK82_04320: DNA polymerase III subunit delta [K02340; EC 2.7.7.7]
* BBK82_12920: DNA polymerase III subunit beta [K02338; EC 2.7.7.7]
* BBK82_14510: DNA polymerase III subunit beta [K02338; EC 2.7.7.7]
* BBK82_14820: replicative DNA helicase [K02314; EC 5.6.2.3]
* BBK82_03765: DNA primase [K02316; EC 2.7.7.101]
* BBK82_04885: hypothetical protein [K03111]
* BBK82_14835: single-stranded DNA-binding protein [K03111]
* BBK82_08815: bifunctional RNase H/acid phosphatase [K22316; EC 3.1.26.4, 3.1.3.73]
* BBK82_22030: ribonuclease HII [K03470; EC 3.1.26.4]
* BBK82_23915: DNA polymerase I [K02335; EC 2.7.7.7]
* BBK82_21325: DNA ligase (NAD(+)) LigA [K01972; EC 6.5.1.2]
* BBK82_32765: DNA ligase (NAD(+)) LigA [K01972; EC 6.5.1.2]
